MapMan bin: DNA damage response > base excision repair (BER) > apurinic/apyrimidinic (AP) endonuclease activities > AP-endonuclease (ARP)
Species: Saccharum spontaneum
Database: MapMan bin assignment (PLAZA 5.0)
Identifier: 14.5.10.3
Parent bin: DNA damage response > base excision repair (BER) > apurinic/apyrimidinic (AP) endonuclease activities

Genes assigned to this bin (2):
- Sspon.03G0040470-1C
- Sspon.03G0045360-1D
